Organism: Trochodendron aralioides
Source: MapMan bin assignment (PLAZA 5.0)

Basal transcription factor (9):
TAR636G1999, TAR629G0464, TAR623G0345, TAR636G2083, TAR374G0350, TAR375G1058, TAR374G1373, TAR623G0298, TAR375G0320

Transcription factor (47):
TAR362G0910, TAR626G0510, TAR376G0332, TAR627G0134, TAR371G0335, TAR362G0342, TAR636G2309, TAR628G1411, TAR627G1199, TAR629G0751, TAR375G1036, TAR555G0003, TAR636G3652, TAR636G3016, TAR636G2221, TAR369G0564, TAR623G1629, TAR381G1196, TAR627G0390, TAR381G0995, TAR374G0650, TAR628G0006, TAR636G0906, TAR371G0251, TAR625G1465,
TAR636G0795, TAR376G0603, TAR623G1455, TAR376G0579, TAR636G0072, TAR636G1373, TAR376G0325, TAR624G0684, TAR636G3360, TAR629G2603, TAR629G1089, TAR636G2066, TAR628G1579, TAR626G0559, TAR629G2046, TAR622G0256, TAR636G0827, TAR636G2118, TAR365G0295, TAR629G1183, TAR628G1365, TAR381G1589

MapMan bin: RNA biosynthesis > organelle machinery > transcriptional regulation
Identifier: 15.6.2
Parent bin: RNA biosynthesis > organelle machinery
Child terms with annotated genes: RNA biosynthesis > organelle machinery > transcriptional regulation > basal transcription factor (Sigma) (9); RNA biosynthesis > organelle machinery > transcriptional regulation > transcription factor (mTERF) (47)
